TRNA-queuosine biosynthesis in Novipirellula herctigrandis

Class: tRNA modification. Proteins placed by automatic annotation (unreviewed entries).

Member: preQ1 synthase (EC 1.7.1.13). Genes: queF (CA13_70660, A0A5C5YNQ8)
  7-aminomethyl-7-carbaguanine + 2 NADP(+) = 7-cyano-7-carbaguanine + 2 NADPH + 3 H(+) [RHEA:13409]
Member: tRNA-guanosine(34) preQ1 transglycosylase (EC 2.4.2.29). Genes: tgt (CA13_14040, A0A5C5YY57)
  7-aminomethyl-7-carbaguanine + guanosine(34) in tRNA = 7-aminomethyl-7-carbaguanosine(34) in tRNA + guanine [RHEA:24104]
Member: S-adenosylmethionine:tRNA ribosyltransferase-isomerase (EC 2.4.99.17). Genes: queA (CA13_41630, A0A5C5Z693)
  7-aminomethyl-7-carbaguanosine(34) in tRNA + S-adenosyl-L-methionine = epoxyqueuosine(34) in tRNA + adenine + L-methionine + 2 H(+) [RHEA:32155]
